Organism: Corynebacterium glyciniphilum AJ 3170. Proteins placed by automatic annotation (unreviewed entries).

Sub-pathway: L-histidine from 5-phospho-alpha-D-ribose 1-diphosphate
Step 1 of 9: ATP phosphoribosyltransferase (EC 2.4.2.17). Genes: hisG (CGLY_08680, X5EC39)
  1-(5-phospho-beta-D-ribosyl)-ATP + diphosphate = 5-phospho-alpha-D-ribose 1-diphosphate + ATP [RHEA:18473]
Step 2 of 9: phosphoribosyl-ATP diphosphatase (EC 3.6.1.31). Genes: CGLY_08675 (X5E9U0)
  1-(5-phospho-beta-D-ribosyl)-ATP + H2O = 1-(5-phospho-beta-D-ribosyl)-5'-AMP + diphosphate + H(+) [RHEA:22828]
Step 3 of 9: phosphoribosyl-AMP cyclohydrolase (EC 3.5.4.19); phosphoribosyl-ATP diphosphatase (EC 3.6.1.31). Genes: hisI (CGLY_09495, X5DST3)
  1-(5-phospho-beta-D-ribosyl)-5'-AMP + H2O = 1-(5-phospho-beta-D-ribosyl)-5-[(5-phospho-beta-D-ribosylamino)methylideneamino]imidazole-4-carboxamide [RHEA:20049]
  1-(5-phospho-beta-D-ribosyl)-ATP + H2O = 1-(5-phospho-beta-D-ribosyl)-5'-AMP + diphosphate + H(+) [RHEA:22828]
Step 4 of 9: 1-(5-phosphoribosyl)-5-[(5-phosphoribosylamino)methylideneamino]imidazole-4-carboxamide isomerase (EC 5.3.1.16). Genes: hisA (CGLY_09510, X5DUM7)
  1-(5-phospho-beta-D-ribosyl)-5-[(5-phospho-beta-D-ribosylamino)methylideneamino]imidazole-4-carboxamide = 5-[(5-phospho-1-deoxy-D-ribulos-1-ylimino)methylamino]-1-(5-phospho-beta-D-ribosyl)imidazole-4-carboxamide [RHEA:15469]
Step 5 of 9: imidazole glycerol-phosphate synthase (EC 4.3.2.10). Genes: hisF (CGLY_09500, X5EAC8)
  5-[(5-phospho-1-deoxy-D-ribulos-1-ylimino)methylamino]-1-(5-phospho-beta-D-ribosyl)imidazole-4-carboxamide + L-glutamine = D-erythro-1-(imidazol-4-yl)glycerol 3-phosphate + 5-amino-1-(5-phospho-beta-D-ribosyl)imidazole-4-carboxamide + L-glutamate + H(+) [RHEA:24793]
Step 5 of 9: imidazole glycerol-phosphate synthase (EC 4.3.2.10); glutaminase (EC 3.5.1.2). Genes: hisH (CGLY_09515, X5DML1)
  5-[(5-phospho-1-deoxy-D-ribulos-1-ylimino)methylamino]-1-(5-phospho-beta-D-ribosyl)imidazole-4-carboxamide + L-glutamine = D-erythro-1-(imidazol-4-yl)glycerol 3-phosphate + 5-amino-1-(5-phospho-beta-D-ribosyl)imidazole-4-carboxamide + L-glutamate + H(+) [RHEA:24793]
  L-glutamine + H2O = L-glutamate + NH4(+) [RHEA:15889]
Step 6 of 9: imidazoleglycerol-phosphate dehydratase (EC 4.2.1.19). Genes: hisB (CGLY_09525, X5EAD3)
  D-erythro-1-(imidazol-4-yl)glycerol 3-phosphate = 3-(imidazol-4-yl)-2-oxopropyl phosphate + H2O [RHEA:11040]
Step 7 of 9: histidinol-phosphate transaminase (EC 2.6.1.9). Genes: hisC (CGLY_09530, X5ECN7)
  L-histidinol phosphate + 2-oxoglutarate = 3-(imidazol-4-yl)-2-oxopropyl phosphate + L-glutamate [RHEA:23744]
Step 8 of 9: histidinol-phosphatase (EC 3.1.3.15). Genes: hisN (CGLY_12640, X5DP60)
  L-histidinol phosphate + H2O = L-histidinol + phosphate [RHEA:14465]
Step 9 of 9: histidinol dehydrogenase (EC 1.1.1.23). Genes: hisD (CGLY_09535, X5DUN1)
  L-histidinol + 2 NAD(+) + H2O = L-histidine + 2 NADH + 3 H(+) [RHEA:20641]

Not placed at a step:
Other members. Genes: hpsN (CGLY_10865, X5DN93), hisD1 (CGLY_10805, X5ED99)

Pathway: L-histidine biosynthesis (amino-acid biosynthesis) in Corynebacterium glyciniphilum AJ 3170.
